Gut microbiome atlas model msp_1314: Arginine and proline metabolism
Organism: unclassified Clostridiales 1 (metagenomic species pangenome msp_1314)
9 reactions.
The model file names no subsystems; reactions are grouped by the subsystem or pathway that their identifiers have in BiGG, VMH, KEGG or MetaCyc, so a group may be only a fragment of its pathway.

1. L-Arginine carboxy-lyase, EC 4.1.1.19
   L-Arginine + H+ => CO2 + Agmatine  (cytosol)

2. N2-Acetyl-L-ornithine:2-oxoglutarate aminotransferase, EC 2.6.1.11
   2-Oxoglutarate + N-Acetylornithine <=> L-Glutamate + 2-Acetamido-5-oxopentanoate  (cytosol)

3. N2-Acetyl-L-ornithine:L-glutamate N-acetyltransferase, EC 2.3.1.35
   L-Glutamate + N-Acetylornithine <=> Ornithine + N-Acetyl-L-glutamate  (cytosol)

4. L-Ornithine carboxy-lyase, EC 4.1.1.17
   Ornithine + H+ => CO2 + Putrescine  (cytosol)

5. Carbamoyl-phosphate:L-ornithine carbamoyltransferase, EC 2.1.3.3
   Ornithine + Carbamoylphosphate => Phosphate + 2 H+ + Citrulline  (cytosol)

6. L-Arginine,NADPH:oxygen oxidoreductase (nitric-oxide-forming), EC 1.14.13.39
   3 NADPH + 4 O2 + 2 L-Arginine + 3 H+ <=> 4 H2O + 3 NADP + 2 Citrulline + 2 NO  (cytosol)

7. ATP:N-acetyl-L-glutamate 5-phosphotransferase, EC 2.7.2.8
   ATP + H+ + N-Acetyl-L-glutamate <=> ADP + n-acetylglutamyl-phosphate  (cytosol)

8. N-Acetyl-L-glutamate-5-semialdehyde:NADP+ 5-oxidoreductase, EC 1.2.1.38
   NADP + Phosphate + 2-Acetamido-5-oxopentanoate <=> NADPH + n-acetylglutamyl-phosphate  (cytosol)

9. 4-Guanidinobutanamide amidohydrolase, EC 3.5.1.4
   H2O + 4-Guanidinobutanamide => NH3 + 4-Guanidinobutanoate  (cytosol)